A KEGG organism pathway
Organism: Dysgonomonas sp. HDW5A (Prokaryotes > Bacteria > Bacteroidota > Dysgonomonas)
Derived from the reference map by orthology, which does not show that the pathway is active here.

Reactions
- CDP-choline + (FucNAc4N)1 (GalNAc)2 (Glc)1 (Rib-ol)1 (P)1 (PP-Und)1 => (Cho)1 (FucNAc4N)1 (GalNAc)2 (Glc)1 (Rib-ol)1 (P)2 (PP-Und)1. CDP-choline + G13199 <=> CMP + G13200 (R12821, EC 2.7.8.-). Catalysed by lipopolysaccharide cholinephosphotransferase: G7050_04485.
- di-trans,poly-cis-Undecaprenyl diphosphate => di-trans,poly-cis-Undecaprenyl phosphate. di-trans,poly-cis-Undecaprenyl diphosphate + H2O <=> di-trans,poly-cis-Undecaprenyl phosphate + Orthophosphate (R05627, EC 3.6.1.27). Catalysed by undecaprenyl-diphosphatase: G7050_09095; undecaprenyl-diphosphatase: G7050_02155, G7050_11975.

The pathway described above: Teichoic acid biosynthesis - Dysgonomonas sp. HDW5A
KEGG pathway dys00552
Class: Metabolism > Glycan biosynthesis and metabolism
